L-leucine biosynthesis in Microbacterium oxydans

Class: Amino-acid biosynthesis. Proteins placed by automatic annotation (unreviewed entries).

Sub-pathway: L-leucine from 3-methyl-2-oxobutanoate
Step 1 of 4: 2-isopropylmalate synthase (EC 2.3.3.13). Genes: leuA (RS83_02744, A0A0F0L3H2)
  3-methyl-2-oxobutanoate + acetyl-CoA + H2O = (2S)-2-isopropylmalate + CoA + H(+) [RHEA:21524]
Step 2 of 4: 3-isopropylmalate dehydratase (EC 4.2.1.33). Genes: leuD (RS83_03174, A0A0F0L5Z6), leuC (RS83_03175, A0A0F0L723)
  (2R,3S)-3-isopropylmalate = (2S)-2-isopropylmalate [RHEA:32287]
Step 3 of 4: 3-isopropylmalate dehydrogenase (EC 1.1.1.85). Genes: leuB (RS83_03200, A0A0F0L4P8)
  (2R,3S)-3-isopropylmalate + NAD(+) = 4-methyl-2-oxopentanoate + CO2 + NADH [RHEA:32271]
Step 4 of 4: branched-chain-amino-acid transaminase (EC 2.6.1.42). Genes: ilvE (RS83_03199, A0A0F0L4N3)
  L-isoleucine + 2-oxoglutarate = (S)-3-methyl-2-oxopentanoate + L-glutamate [RHEA:24801]
  L-valine + 2-oxoglutarate = 3-methyl-2-oxobutanoate + L-glutamate [RHEA:24813]
  L-leucine + 2-oxoglutarate = 4-methyl-2-oxopentanoate + L-glutamate [RHEA:18321]
